CDP-diacylglycerol biosynthesis in Mionectes macconnelli

Class: Phospholipid metabolism. Proteins placed by automatic annotation (unreviewed entries).

Sub-pathway: CDP-diacylglycerol from sn-glycerol 3-phosphate
Step 3 of 3: phosphatidate cytidylyltransferase (EC 2.7.7.41). Genes: Cds2 (MIOMAC_R11628, A0A7K5KH74)
  a 1,2-diacyl-sn-glycero-3-phosphate + CTP + H(+) = a CDP-1,2-diacyl-sn-glycerol + diphosphate [RHEA:16229]
  1-octadecanoyl-2-(5Z,8Z,11Z,14Z-eicosatetraenoyl)-sn-glycero-3-phosphate + CTP + H(+) = 1-octadecanoyl-2-(5Z,8Z,11Z,14Z-eicosatetraenoyl)-sn-glycero-3-cytidine-5'-diphosphate + diphosphate [RHEA:45648]
  1-hexadecanoyl-2-(5Z,8Z,11Z,14Z-eicosatetraenoyl)-sn-glycero-3-phosphate + CTP + H(+) = 1-hexadecanoyl-2-(5Z,8Z,11Z,14Z-eicosatetraenoyl)-sn-glycero-3-cytidine-5'-diphosphate + diphosphate [RHEA:45652]
  1-octadecanoyl-2-(9Z,12Z-octadecadienoyl)-sn-glycero-3-phosphate + CTP + H(+) = 1-octadecanoyl-2-(9Z,12Z-octadecadienoyl)-sn-glycero-3-cytidine-5'-diphosphate + diphosphate [RHEA:45660]
  1,2-di-(9Z,12Z-octadecadienoyl)-sn-glycero-3-phosphate + CTP + H(+) = 1,2-di-(9Z,12Z-octadecadienoyl)-sn-glycero-3-cytidine-5'-diphosphate + diphosphate [RHEA:45672]
  1,2-di-(5Z,8Z,11Z,14Z)-eicosatetraenoyl-sn-glycero-3-phosphate + CTP + H(+) = 1,2-di-(5Z,8Z,11Z,14Z-eicosatetraenoyl)-sn-glycero-3-cytidine-5'-diphosphate + diphosphate [RHEA:45656]
  1,2-di-(9Z-octadecenoyl)-sn-glycero-3-phosphate + CTP + H(+) = 1,2-di-(9Z-octadecenoyl)-sn-glycero-3-cytidine-5'-diphosphate + diphosphate [RHEA:45676]
  1-octadecanoyl-2-(4Z,7Z,10Z,13Z,16Z,19Z-docosahexaenoyl)-sn-glycero-3-phosphate + CTP + H(+) = 1-octadecanoyl-2-(4Z,7Z,10Z,13Z,16Z,19Z-docosahexaenoyl)-sn-glycero-3-cytidine-5'-diphosphate + diphosphate [RHEA:45668]
  1-octadecanoyl-2-(9Z-octadecenoyl)-sn-glycero-3-phosphate + CTP + H(+) = 1-octadecanoyl-2-(9Z-octadecenoyl)-sn-glycero-3-cytidine-5'-diphosphate + diphosphate [RHEA:45664]
Step 3 of 3: phosphatidate cytidylyltransferase (EC 2.7.7.41). Genes: Cds1 (MIOMAC_R04014, A0A7K5JW11)
  a 1,2-diacyl-sn-glycero-3-phosphate + CTP + H(+) = a CDP-1,2-diacyl-sn-glycerol + diphosphate [RHEA:16229]
  1,2-di-(9Z-octadecenoyl)-sn-glycero-3-phosphate + CTP + H(+) = 1,2-di-(9Z-octadecenoyl)-sn-glycero-3-cytidine-5'-diphosphate + diphosphate [RHEA:45676]
  1-hexadecanoyl-2-(5Z,8Z,11Z,14Z-eicosatetraenoyl)-sn-glycero-3-phosphate + CTP + H(+) = 1-hexadecanoyl-2-(5Z,8Z,11Z,14Z-eicosatetraenoyl)-sn-glycero-3-cytidine-5'-diphosphate + diphosphate [RHEA:45652]
  1-octadecanoyl-2-(9Z,12Z-octadecadienoyl)-sn-glycero-3-phosphate + CTP + H(+) = 1-octadecanoyl-2-(9Z,12Z-octadecadienoyl)-sn-glycero-3-cytidine-5'-diphosphate + diphosphate [RHEA:45660]
  1-octadecanoyl-2-(5Z,8Z,11Z,14Z-eicosatetraenoyl)-sn-glycero-3-phosphate + CTP + H(+) = 1-octadecanoyl-2-(5Z,8Z,11Z,14Z-eicosatetraenoyl)-sn-glycero-3-cytidine-5'-diphosphate + diphosphate [RHEA:45648]
  1,2-di-(9Z,12Z-octadecadienoyl)-sn-glycero-3-phosphate + CTP + H(+) = 1,2-di-(9Z,12Z-octadecadienoyl)-sn-glycero-3-cytidine-5'-diphosphate + diphosphate [RHEA:45672]
  1-octadecanoyl-2-(9Z-octadecenoyl)-sn-glycero-3-phosphate + CTP + H(+) = 1-octadecanoyl-2-(9Z-octadecenoyl)-sn-glycero-3-cytidine-5'-diphosphate + diphosphate [RHEA:45664]
  1-octadecanoyl-2-(4Z,7Z,10Z,13Z,16Z,19Z-docosahexaenoyl)-sn-glycero-3-phosphate + CTP + H(+) = 1-octadecanoyl-2-(4Z,7Z,10Z,13Z,16Z,19Z-docosahexaenoyl)-sn-glycero-3-cytidine-5'-diphosphate + diphosphate [RHEA:45668]
  1,2-di-(5Z,8Z,11Z,14Z)-eicosatetraenoyl-sn-glycero-3-phosphate + CTP + H(+) = 1,2-di-(5Z,8Z,11Z,14Z-eicosatetraenoyl)-sn-glycero-3-cytidine-5'-diphosphate + diphosphate [RHEA:45656]

Not placed at a step:
Other members. Genes: Tamm41 (MIOMAC_R12696, A0A7K5K7I7)
